phaeogem Laminaria digitata MALE: fatty acid beta-oxidation VI (peroxisome)
Organism: Laminaria digitata
5 reactions and 112 genes.

- a 2,3,4-saturated fatty acid + CoA + ATP => a 2,3,4-saturated fatty acyl CoA + diphosphate + AMP in the cytosol. 2,3,4-saturated fatty acyl-CoA synthetase, encoded by (L_digitata_M_contig6343_1_2) or (L_digitata_M_contig2408_2_1 and L_digitata_M_contig110710_1_1 and L_digitata_M_contig147622_1_1 and L_digitata_M_contig18116_1_2 and L_digitata_M_contig150521_1_1) or (L_digitata_M_contig148760_1_1) or (L_digitata_M_contig51484_1_1 and L_digitata_M_contig26311_2_1) or (L_digitata_M_contig101987_2_1 and L_digitata_M_contig152430_1_1 and L_digitata_M_contig128606_1_1) or (L_digitata_M_contig22512_1_1) or (L_digitata_M_contig2408_2_1) or (L_digitata_M_contig110710_1_1) or (L_digitata_M_contig681_6_4) or (L_digitata_M_contig2682_6_1) or (L_digitata_M_contig51484_1_1) or (L_digitata_M_contig42345_1_1) or (L_digitata_M_contig147622_1_1) or (L_digitata_M_contig150521_1_1) or (L_digitata_M_contig101204_1_1) or (L_digitata_M_contig148760_1_1 and L_digitata_M_contig22512_2_1 and L_digitata_M_contig128606_1_1 and L_digitata_M_contig101987_2_1 and L_digitata_M_contig6343_1_2 and L_digitata_M_contig152430_1_1 and L_digitata_M_contig42345_1_1 and L_digitata_M_contig22512_1_1) or (L_digitata_M_contig2408_1_1).
- a 2,3,4-saturated fatty acyl CoA + dioxygen => a (2E)-2-enoyl-CoA + hydrogen peroxide in the cytosol. acyl-CoA oxidase, encoded by (L_digitata_M_contig44739_1_1) or (L_digitata_M_contig30249_1_1 and L_digitata_M_contig101100_1_1) or (L_digitata_M_contig30249_1_1 and L_digitata_M_contig101100_1_1 and L_digitata_M_contig48603_1_1) or (L_digitata_M_contig52417_2_1) or (L_digitata_M_contig102433_1_1) or (L_digitata_M_contig48603_1_1) or (L_digitata_M_contig50562_1_1) or (L_digitata_M_contig96531_1_1) or (L_digitata_M_contig30249_1_1) or (L_digitata_M_contig30249_2_1 and L_digitata_M_contig22025_2_1 and L_digitata_M_contig122854_1_1) or (L_digitata_M_contig53780_2_1) or (L_digitata_M_contig101100_1_1) or (L_digitata_M_contig20844_1_1) or (L_digitata_M_contig44739_1_1 and L_digitata_M_contig50562_1_1).
- a (2E)-2-enoyl-CoA + H2O => a 2,3,4-saturated (3S)-3-hydroxyacyl-CoA in the cytosol. (3S)-3-hydroxyacyl-CoA hydro-lyase, encoded by (L_digitata_M_contig142936_1_1 and L_digitata_M_contig68402_1_1 and L_digitata_M_contig141759_1_1) or (L_digitata_M_contig3743_2_1) or (L_digitata_M_contig24170_4_1) or (L_digitata_M_contig42538_1_1 and L_digitata_M_contig68791_1_1 and L_digitata_M_contig76223_1_1 and L_digitata_M_contig68954_2_1) or (L_digitata_M_contig3216_8_1) or (L_digitata_M_contig122043_1_1 and L_digitata_M_contig3216_8_1 and L_digitata_M_contig114451_1_1 and L_digitata_M_contig105625_1_1 and L_digitata_M_contig7837_1_1 and L_digitata_M_contig72011_1_1) or (L_digitata_M_contig122043_1_1 and L_digitata_M_contig3216_8_1 and L_digitata_M_contig114451_1_1 and L_digitata_M_contig105625_1_1 and L_digitata_M_contig7837_1_1) or (L_digitata_M_contig68954_2_1) or (L_digitata_M_contig103382_1_1 and L_digitata_M_contig90675_1_1) or (L_digitata_M_contig22025_2_1 and L_digitata_M_contig123222_1_1 and L_digitata_M_contig122854_1_1 and L_digitata_M_contig30249_2_1 and L_digitata_M_contig115545_1_1 and L_digitata_M_contig137353_1_1 and L_digitata_M_contig96531_1_1) or (L_digitata_M_contig136550_1_1) or (L_digitata_M_contig10448_3_1) or (L_digitata_M_contig56256_1_1 and L_digitata_M_contig136765_1_1) or (L_digitata_M_contig56256_1_1) or (L_digitata_M_contig101374_1_1 and L_digitata_M_contig145217_1_1) or (L_digitata_M_contig125116_2_1) or (L_digitata_M_contig72011_1_1) or (L_digitata_M_contig86426_1_1 and L_digitata_M_contig84341_1_1) or (L_digitata_M_contig3245_1_1) or (L_digitata_M_contig18250_1_1) or (L_digitata_M_contig28007_1_1) or (L_digitata_M_contig70377_1_1 and L_digitata_M_contig21824_1_1) or (L_digitata_M_contig122854_1_1) or (L_digitata_M_contig131191_1_1) or (L_digitata_M_contig110448_1_1) or (L_digitata_M_contig93159_1_1 and L_digitata_M_contig137155_1_1) or (L_digitata_M_contig99534_1_1) or (L_digitata_M_contig111310_2_1 and L_digitata_M_contig45298_2_1 and L_digitata_M_contig145626_1_1) or (L_digitata_M_contig58775_2_1) or (L_digitata_M_contig100502_1_1) or (L_digitata_M_contig41699_2_1 and L_digitata_M_contig106400_2_1) or (L_digitata_M_contig72731_2_1 and L_digitata_M_contig148759_1_1 and L_digitata_M_contig85503_1_1) or (L_digitata_M_contig105625_1_1 and L_digitata_M_contig122043_1_1 and L_digitata_M_contig114451_1_1) or (L_digitata_M_contig42538_1_1) or (L_digitata_M_contig119586_1_1 and L_digitata_M_contig121635_1_1 and L_digitata_M_contig148538_1_1 and L_digitata_M_contig75234_1_1) or (L_digitata_M_contig70377_1_1 and L_digitata_M_contig21824_1_1 and L_digitata_M_contig136765_1_1 and L_digitata_M_contig3245_1_1 and L_digitata_M_contig56256_1_1) or (L_digitata_M_contig116715_1_1) or (L_digitata_M_contig122780_1_1) or (L_digitata_M_contig72879_2_1) or (L_digitata_M_contig153714_1_1) or (L_digitata_M_contig61117_2_1) or (L_digitata_M_contig100610_1_1).
- a 2,3,4-saturated (3S)-3-hydroxyacyl-CoA + NAD+ => a 2,3,4-saturated 3-oxoacyl-CoA + NADH + H+ in the cytosol. 3-hydroxyacyl-CoA dehydrogenase, encoded by (L_digitata_M_contig2174_1_1) or (L_digitata_M_contig122043_1_1 and L_digitata_M_contig3216_8_1 and L_digitata_M_contig114451_1_1 and L_digitata_M_contig105625_1_1 and L_digitata_M_contig7837_1_1) or (L_digitata_M_contig33861_1_1) or (L_digitata_M_contig68954_2_1) or (L_digitata_M_contig3216_8_1) or (L_digitata_M_contig122854_1_1) or (L_digitata_M_contig110448_1_1) or (L_digitata_M_contig131191_1_1) or (L_digitata_M_contig142025_1_1) or (L_digitata_M_contig81501_1_1) or (L_digitata_M_contig99534_1_1) or (L_digitata_M_contig111310_2_1 and L_digitata_M_contig45298_2_1 and L_digitata_M_contig145626_1_1) or (L_digitata_M_contig122043_1_1 and L_digitata_M_contig3216_8_1 and L_digitata_M_contig114451_1_1 and L_digitata_M_contig105625_1_1 and L_digitata_M_contig7837_1_1 and L_digitata_M_contig72011_1_1) or (L_digitata_M_contig8633_1_2) or (L_digitata_M_contig3245_1_1) or (L_digitata_M_contig18250_1_1) or (L_digitata_M_contig2576_1_1) or (L_digitata_M_contig70377_1_1 and L_digitata_M_contig21824_1_1) or (L_digitata_M_contig105625_1_1 and L_digitata_M_contig122043_1_1 and L_digitata_M_contig114451_1_1) or (L_digitata_M_contig42538_1_1) or (L_digitata_M_contig42538_1_1 and L_digitata_M_contig68791_1_1 and L_digitata_M_contig76223_1_1 and L_digitata_M_contig68954_2_1) or (L_digitata_M_contig45298_2_1 and L_digitata_M_contig33861_1_1 and L_digitata_M_contig131191_1_1 and L_digitata_M_contig145626_1_1 and L_digitata_M_contig111310_2_1) or (L_digitata_M_contig70377_1_1 and L_digitata_M_contig21824_1_1 and L_digitata_M_contig136765_1_1 and L_digitata_M_contig3245_1_1 and L_digitata_M_contig56256_1_1) or (L_digitata_M_contig111310_2_1 and L_digitata_M_contig45298_2_1 and L_digitata_M_contig131191_1_1 and L_digitata_M_contig145626_1_1) or (L_digitata_M_contig72011_1_1) or (L_digitata_M_contig22025_2_1 and L_digitata_M_contig123222_1_1 and L_digitata_M_contig122854_1_1 and L_digitata_M_contig30249_2_1 and L_digitata_M_contig115545_1_1 and L_digitata_M_contig137353_1_1 and L_digitata_M_contig96531_1_1) or (L_digitata_M_contig37386_1_1) or (L_digitata_M_contig56256_1_1) or (L_digitata_M_contig136550_1_1) or (L_digitata_M_contig106935_2_1) or (L_digitata_M_contig72879_2_1) or (L_digitata_M_contig136550_2_1) or (L_digitata_M_contig57459_1_1).
- a 2,3,4-saturated 3-oxoacyl-CoA + CoA => a 2,3,4-saturated fatty acyl CoA + acetyl-CoA in the cytosol. acetyl-CoA C-acyltransferase, encoded by (L_digitata_M_contig122854_1_1) or (L_digitata_M_contig20844_1_1) or (L_digitata_M_contig30249_1_1 and L_digitata_M_contig101100_1_1 and L_digitata_M_contig48603_1_1) or (L_digitata_M_contig115545_1_1 and L_digitata_M_contig137353_1_1) or (L_digitata_M_contig144441_1_1 and L_digitata_M_contig144417_1_1 and L_digitata_M_contig48041_1_1) or (L_digitata_M_contig122043_1_1 and L_digitata_M_contig3216_8_1 and L_digitata_M_contig114451_1_1 and L_digitata_M_contig105625_1_1 and L_digitata_M_contig7837_1_1 and L_digitata_M_contig72011_1_1) or (L_digitata_M_contig4002_4_1) or (L_digitata_M_contig68954_2_1) or (L_digitata_M_contig122043_1_1 and L_digitata_M_contig3216_8_1 and L_digitata_M_contig114451_1_1 and L_digitata_M_contig105625_1_1 and L_digitata_M_contig7837_1_1) or (L_digitata_M_contig42538_1_1 and L_digitata_M_contig68791_1_1 and L_digitata_M_contig76223_1_1 and L_digitata_M_contig68954_2_1) or (L_digitata_M_contig105625_1_1 and L_digitata_M_contig122043_1_1 and L_digitata_M_contig114451_1_1) or (L_digitata_M_contig48603_1_1) or (L_digitata_M_contig30249_2_1 and L_digitata_M_contig22025_2_1 and L_digitata_M_contig122854_1_1) or (L_digitata_M_contig42538_1_1) or (L_digitata_M_contig101100_1_1) or (L_digitata_M_contig70677_1_1 and L_digitata_M_contig52275_1_1 and L_digitata_M_contig4002_4_1) or (L_digitata_M_contig3216_8_1) or (L_digitata_M_contig72011_1_1) or (L_digitata_M_contig30249_1_1 and L_digitata_M_contig101100_1_1) or (L_digitata_M_contig22025_2_1 and L_digitata_M_contig123222_1_1 and L_digitata_M_contig122854_1_1 and L_digitata_M_contig30249_2_1 and L_digitata_M_contig115545_1_1 and L_digitata_M_contig137353_1_1 and L_digitata_M_contig96531_1_1) or (L_digitata_M_contig96531_1_1) or (L_digitata_M_contig30249_1_1) or (L_digitata_M_contig57459_2_1) or (L_digitata_M_contig136550_1_1) or (L_digitata_M_contig119066_1_1) or (L_digitata_M_contig76290_2_1) or (L_digitata_M_contig152659_2_1) or (L_digitata_M_contig78691_1_1).